Organism: Paramuricea clavata. Proteins placed by automatic annotation (unreviewed entries).

Sub-pathway: L-alanine and anthranilate from L-kynurenine
Step 1 of 1: kynureninase (EC 3.7.1.3). Genes: KYNU (PACLA_8A046130, A0A7D9HY30)
  L-kynurenine + H2O = anthranilate + L-alanine + H(+) [RHEA:16813]
  3-hydroxy-L-kynurenine + H2O = 3-hydroxyanthranilate + L-alanine + H(+) [RHEA:25143]
Step 1 of 1: kynureninase (EC 3.7.1.3). Genes: KYNU (PACLA_8A046130, A0A6S7GSH1)
  3-hydroxy-L-kynurenine + H2O = 3-hydroxyanthranilate + L-alanine + H(+) [RHEA:25143]
  L-kynurenine + H2O = anthranilate + L-alanine + H(+) [RHEA:16813]

Pathway: L-kynurenine degradation (amino-acid degradation) in Paramuricea clavata.
